Organism: Hydrogenophaga intermedia. Proteins placed by automatic annotation (unreviewed entries).

Sub-pathway: acetoacetate from (S)-3-hydroxy-3-methylglutaryl-CoA
Step 1 of 1: hydroxymethylglutaryl-CoA lyase (EC 4.1.3.4). Genes: BN948_01168 (A0A1L1PBA8)
  (3S)-3-hydroxy-3-methylglutaryl-CoA = acetoacetate + acetyl-CoA [RHEA:24404]

Pathway: (S)-3-hydroxy-3-methylglutaryl-CoA degradation (metabolic intermediate metabolism) in Hydrogenophaga intermedia.
